# Protein homeostasis > ubiquitin-proteasome system > N-degron pathways > Pro/N-degron pathway > GID ubiquitination complex

Organism: Triticum turgidum
Source: MapMan bin assignment (PLAZA 5.0)

Protein homeostasis > ubiquitin-proteasome system > N-degron pathways > Pro/N-degron pathway > GID ubiquitination complex > component RanBPM/GID1 (2):
TRITD6Av1G105180, TRITD6Bv1G115690

Protein homeostasis > ubiquitin-proteasome system > N-degron pathways > Pro/N-degron pathway > GID ubiquitination complex > ubiquitin ligase component GID2 (5):
TRITD3Bv1G200170, TRITD6Av1G160680, TRITD6Bv1G147120, TRITD7Av1G198700, TRITD7Bv1G147100

Protein homeostasis > ubiquitin-proteasome system > N-degron pathways > Pro/N-degron pathway > GID ubiquitination complex > ubiquitin-conjugating component GID3 (6):
TRITD4Av1G226680, TRITD5Bv1G252460, TRITD4Bv1G180150, TRITD1Bv1G087830, TRITD4Av1G206090, TRITD1Av1G087180

Protein homeostasis > ubiquitin-proteasome system > N-degron pathways > Pro/N-degron pathway > GID ubiquitination complex > N-recognin component GID4/GID10 (2):
TRITD3Av1G017000, TRITD3Bv1G019960

Protein homeostasis > ubiquitin-proteasome system > N-degron pathways > Pro/N-degron pathway > GID ubiquitination complex > component GID5 (2):
TRITD4Av1G103230, TRITD4Bv1G071920

Protein homeostasis > ubiquitin-proteasome system > N-degron pathways > Pro/N-degron pathway > GID ubiquitination complex > deubiquitinase component (GID6/UBP14) (2):
TRITD3Av1G042300, TRITD3Bv1G050320

Protein homeostasis > ubiquitin-proteasome system > N-degron pathways > Pro/N-degron pathway > GID ubiquitination complex > component GID7 (6):
TRITD1Av1G090350, TRITD1Bv1G093790, TRITD5Av1G038820, TRITD5Bv1G036390, TRITD7Av1G161580, TRITD7Bv1G119380

Protein homeostasis > ubiquitin-proteasome system > N-degron pathways > Pro/N-degron pathway > GID ubiquitination complex > component GID8 (4):
TRITD3Av1G001290, TRITD4Av1G028830, TRITD3Bv1G005880, TRITD4Bv1G140580

Protein homeostasis > ubiquitin-proteasome system > N-degron pathways > Pro/N-degron pathway > GID ubiquitination complex > component GID9 (2):
TRITD1Av1G043290, TRITD1Bv1G056190

Identifier: 19.2.1.3.1
Parent bin: Protein homeostasis > ubiquitin-proteasome system > N-degron pathways > Pro/N-degron pathway
Child terms with annotated genes: Protein homeostasis > ubiquitin-proteasome system > N-degron pathways > Pro/N-degron pathway > GID ubiquitination complex > component RanBPM/GID1 (2); Protein homeostasis > ubiquitin-proteasome system > N-degron pathways > Pro/N-degron pathway > GID ubiquitination complex > ubiquitin ligase component GID2 (5); Protein homeostasis > ubiquitin-proteasome system > N-degron pathways > Pro/N-degron pathway > GID ubiquitination complex > ubiquitin-conjugating component GID3 (6); Protein homeostasis > ubiquitin-proteasome system > N-degron pathways > Pro/N-degron pathway > GID ubiquitination complex > N-recognin component GID4/GID10 (2); Protein homeostasis > ubiquitin-proteasome system > N-degron pathways > Pro/N-degron pathway > GID ubiquitination complex > component GID5 (2); Protein homeostasis > ubiquitin-proteasome system > N-degron pathways > Pro/N-degron pathway > GID ubiquitination complex > deubiquitinase component (GID6/UBP14) (2); Protein homeostasis > ubiquitin-proteasome system > N-degron pathways > Pro/N-degron pathway > GID ubiquitination complex > component GID7 (6); Protein homeostasis > ubiquitin-proteasome system > N-degron pathways > Pro/N-degron pathway > GID ubiquitination complex > component GID8 (4); Protein homeostasis > ubiquitin-proteasome system > N-degron pathways > Pro/N-degron pathway > GID ubiquitination complex > component GID9 (2)
